L-methionine biosynthesis via de novo pathway in Tepidanaerobacter acetatoxydans Re1

Class: Amino-acid biosynthesis. Proteins placed by automatic annotation (unreviewed entries).

Sub-pathway: L-homoserine from L-aspartate
Step 1 of 3: aspartate kinase (EC 2.7.2.4). Genes: TEPIRE1_2138 (F4LQV8)
  L-aspartate + ATP = 4-phospho-L-aspartate + ADP [RHEA:23776]
Step 2 of 3: aspartate-semialdehyde dehydrogenase (EC 1.2.1.11). Genes: asd (TEPIRE1_2137, F4LQV7), asd (TEPIRE1_2139, F4LQV9)
  L-aspartate 4-semialdehyde + phosphate + NADP(+) = 4-phospho-L-aspartate + NADPH + H(+) [RHEA:24284]
Step 3 of 3: homoserine dehydrogenase (EC 1.1.1.3). Genes: hom (TEPIRE1_1602, F4LVW6)
  L-homoserine + NADP(+) = L-aspartate 4-semialdehyde + NADPH + H(+) [RHEA:15761]

Sub-pathway: L-methionine from L-homocysteine (MetH route)
Step 1 of 1: methionine synthase (EC 2.1.1.13). Genes: TEPIRE1_2798 (F4LV47)
  (6S)-5-methyl-5,6,7,8-tetrahydrofolate + L-homocysteine = (6S)-5,6,7,8-tetrahydrofolate + L-methionine [RHEA:11172]
